One subsystem of SRR22360817_bin.1 (ParkinsonLab/Chicken_microbiome), a genome-scale metabolic model of Candidatus Caccopulliclostridium gallistercoris: 3 reactions and 1 gene.
The model file names no subsystems; reactions are grouped by the subsystem or pathway that their identifiers have in BiGG, VMH, KEGG or MetaCyc, so a group may be only a fragment of its pathway.

reaction | equation | compartment | EC | gene rule | PMID
Deoxyguanosine:orthophosphate ribosyltransferase | Phosphate + Deoxyguanosine ⇌ deoxyribose-1-phosphate + Guanine | cytosol | 2.4.2.2, 2.4.2.4 | k141_58557_5750_4518 | -
deoxyuridine:orthophosphate 2-deoxy-D-ribosyltransferase | Phosphate + Deoxyuridine ⇌ Uracil + deoxyribose-1-phosphate | cytosol | 2.4.2.2, 2.4.2.4 | k141_58557_5750_4518 | -
Deoxyinosine:orthophosphate ribosyltransferase | Phosphate + Deoxyinosine ⇌ deoxyribose-1-phosphate + HYXN | cytosol | 2.4.2.2, 2.4.2.4 | k141_58557_5750_4518 | -

Subsystem: guanosine nucleotides degradation III